Target: Ms4a2
Organism: Rattus norvegicus (translated from human by orthology)
Identifier: A0A0H2UHS6

Regulation collected from pathway and interaction resources:
Lyn (Tyrosine-protein kinase Lyn) activates Ms4a2 [HPRD, InnateDB, KEGG, PhosphoPoint, Wang; PMID 19356729, 7528770, 7612892, 22845063]
A6J6S3 acts on Ms4a2 [HPRD, PhosphoPoint, Wang; PMID 8071371]
Signalling regulators without a cited paper, each activates Ms4a2: Il4, Klrg1 [Wang]
Gata1 (Erythroid transcription factor) induces transcription of Ms4a2 [Pavlidis2021; PMID 24639354]
Gata2 (Endothelial transcription factor GATA-2) induces transcription of Ms4a2 [ARACNe-GTEx, ExTRI, NTNU.Curated, Pavlidis2021, TRRUST, DoRothEA confidence A; PMID 24639354]
Pou2f1 induces transcription of Ms4a2 [DoRothEA-A, HTRI, HTRIdb, RegNetwork, TRED, DoRothEA confidence A; PMID 12697656]
Binding partners, no direction known: Fcer1a [HPRD, Wang; PMID 1535625]